Organism: Thiopseudomonas denitrificans. Proteins placed by automatic annotation (unreviewed entries).

Member: glucosamine-1-phosphate N-acetyltransferase (EC 2.3.1.157); UDP-N-acetylglucosamine diphosphorylase (EC 2.7.7.23). Genes: glmU (DFQ45_108131, A0A4R6TVA9)
  alpha-D-glucosamine 1-phosphate + acetyl-CoA = N-acetyl-alpha-D-glucosamine 1-phosphate + CoA + H(+) [RHEA:13725]
  N-acetyl-alpha-D-glucosamine 1-phosphate + UTP + H(+) = UDP-N-acetyl-alpha-D-glucosamine + diphosphate [RHEA:13509]
Member: UDP-3-O-(3-hydroxymyristoyl)glucosamine N-acyltransferase (EC 2.3.1.191). Genes: lpxD (DFQ45_102260, A0A4R6U2H9)
  a UDP-3-O-[(3R)-3-hydroxyacyl]-alpha-D-glucosamine + a (3R)-hydroxyacyl-[ACP] = a UDP-2-N,3-O-bis[(3R)-3-hydroxyacyl]-alpha-D-glucosamine + holo-[ACP] + H(+) [RHEA:53836]
Member: lipid-A-disaccharide synthase (EC 2.4.1.182). Genes: lpxB (DFQ45_102263, A0A4R6U512)
  a lipid X + a UDP-2-N,3-O-bis[(3R)-3-hydroxyacyl]-alpha-D-glucosamine = a lipid A disaccharide + UDP + H(+) [RHEA:67828]

Pathway: LPS lipid A biosynthesis (bacterial outer membrane biogenesis) in Thiopseudomonas denitrificans.
